Organism: Brachypodium distachyon
Source: MapMan bin assignment (PLAZA 5.0)

Ligase (2):
LOC100822003, LOC100837273

Ligase (2):
LOC100820903, LOC100835894

Ligase (2):
LOC100833154, LOC100843664

Ligase (3):
- LOC100836760 (leucine--tRNA ligase, chloroplastic/mitochondrial)
- Bradi3g33360
- LOC100822013 (leucine--tRNA ligase, cytoplasmic)

Ligase (3):
LOC100837408, LOC100844722, LOC100844748

Ligase (4):
Bradi2g53530, Bradi3g31100, LOC100833517, LOC100843706

Ligase (1):
LOC100836276

Ligase heterodimer (2):
- LOC100821229 (phenylalanine--tRNA ligase beta subunit, cytoplasmic)
- LOC100837387 (phenylalanine--tRNA ligase alpha subunit, cytoplasmic)

Ligase (2):
LOC100829224, LOC100845525

Ligase (3):
- LOC100833118 (serine--tRNA ligase)
- LOC100836441 (serine--tRNA ligase)
- LOC100838732 (serine--tRNA ligase, chloroplastic/mitochondrial)

Ligase (2):
- LOC100841537 (threonine--tRNA ligase, chloroplastic/mitochondrial 2)
- LOC100821121 (threonine--tRNA ligase, mitochondrial 1)

Ligase (1):
- LOC100829801 (arginine--tRNA ligase, chloroplastic/mitochondrial)

Ligase (2):
- LOC100826862 (tryptophan--tRNA ligase, chloroplastic/mitochondrial)
- LOC100838621 (tryptophan--tRNA ligase, cytoplasmic)

Ligase (4):
LOC100829899 LOC100837773 LOC100822969 LOC100835648

Ligase (3):
Bradi3g30352, LOC100833141, LOC100840825

Ligase (2):
LOC100827886, LOC100830162

Ligase (4):
- Bradi1g07672
- LOC100829593 (aspartate--tRNA ligase, chloroplastic/mitochondrial)
- LOC100832171 (aspartate--tRNA ligase 2, cytoplasmic)
- LOC100836819 (aspartate--tRNA ligase 2, cytoplasmic)

Ligase (3):
Bradi3g28088, LOC100834139, LOC100837019

Ligase (1):
LOC100827357

Ligase (3):
Bradi3g13398, LOC100827571, LOC100832669

Amidotransferase complex (3):
- LOC100835563 (glutamyl-tRNA(Gln) amidotransferase subunit B, chloroplastic/mitochondrial)
- LOC100823644 (glutamyl-tRNA(Gln) amidotransferase subunit A, chloroplastic/mitochondrial)
- LOC100831916 (glutamyl-tRNA(Gln) amidotransferase subunit C, chloroplastic/mitochondrial)

Ligase (2):
- LOC100842002 (glycine--tRNA ligase, chloroplastic/mitochondrial 2)
- LOC100824721 (glycine--tRNA ligase, mitochondrial 1)

MapMan bin: Protein biosynthesis > aminoacyl-tRNA synthetase activities
Identifier: 17.2
Parent bin: Protein biosynthesis
Child terms with annotated genes: Protein biosynthesis > aminoacyl-tRNA synthetase activities > alanine-tRNA ligase (2); Protein biosynthesis > aminoacyl-tRNA synthetase activities > histidine-tRNA ligase (2); Protein biosynthesis > aminoacyl-tRNA synthetase activities > isoleucine-tRNA ligase (2); Protein biosynthesis > aminoacyl-tRNA synthetase activities > leucine-tRNA ligase (3); Protein biosynthesis > aminoacyl-tRNA synthetase activities > lysine-tRNA ligase (3); Protein biosynthesis > aminoacyl-tRNA synthetase activities > methionine-tRNA ligase (4); Protein biosynthesis > aminoacyl-tRNA synthetase activities > phenylalanine-tRNA ligase (1); Protein biosynthesis > aminoacyl-tRNA synthetase activities > phenylalanine-tRNA ligase heterodimer (2); Protein biosynthesis > aminoacyl-tRNA synthetase activities > proline-tRNA ligase (2); Protein biosynthesis > aminoacyl-tRNA synthetase activities > serine-tRNA ligase (3); Protein biosynthesis > aminoacyl-tRNA synthetase activities > threonine-tRNA ligase (2); Protein biosynthesis > aminoacyl-tRNA synthetase activities > arginine-tRNA ligase (1); Protein biosynthesis > aminoacyl-tRNA synthetase activities > tryptophan-tRNA ligase (2); Protein biosynthesis > aminoacyl-tRNA synthetase activities > tyrosine-tRNA ligase (4); Protein biosynthesis > aminoacyl-tRNA synthetase activities > valine-tRNA ligase (3); Protein biosynthesis > aminoacyl-tRNA synthetase activities > asparagine-tRNA ligase (2); Protein biosynthesis > aminoacyl-tRNA synthetase activities > aspartate-tRNA ligase (4); Protein biosynthesis > aminoacyl-tRNA synthetase activities > cysteine-tRNA ligase (3); Protein biosynthesis > aminoacyl-tRNA synthetase activities > glutamine-tRNA ligase (1); Protein biosynthesis > aminoacyl-tRNA synthetase activities > glutamate-tRNA ligase (3); Protein biosynthesis > aminoacyl-tRNA synthetase activities > glutamyl-tRNA-dependent amidotransferase complex (3); Protein biosynthesis > aminoacyl-tRNA synthetase activities > glycine-tRNA ligase (2)
